Biotin biosynthesis in Rhodanobacter fulvus Jip2

Class: Cofactor biosynthesis. Proteins placed by automatic annotation (unreviewed entries).

Sub-pathway: 7,8-diaminononanoate from 8-amino-7-oxononanoate (SAM route)
Step 1 of 1: adenosylmethionine--8-amino-7-oxononanoate transaminase (EC 2.6.1.62). Genes: bioA (UU9_01739, I4VZI4)
  (8S)-8-amino-7-oxononanoate + S-adenosyl-L-methionine = S-adenosyl-4-methylsulfanyl-2-oxobutanoate + (7R,8S)-7,8-diammoniononanoate [RHEA:16861]

Sub-pathway: biotin from 7,8-diaminononanoate
Step 1 of 2: dethiobiotin synthase (EC 6.3.3.3). Genes: bioD (UU9_09872, I4VQ44)
  (7R,8S)-7,8-diammoniononanoate + CO2 + ATP = (4R,5S)-dethiobiotin + ADP + phosphate + 3 H(+) [RHEA:15805]
Step 2 of 2: biotin synthase (EC 2.8.1.6). Genes: bioB (UU9_08857, I4VQV6)
  (4R,5S)-dethiobiotin + (sulfur carrier)-SH + 2 reduced [2Fe-2S]-[ferredoxin] + 2 S-adenosyl-L-methionine = (sulfur carrier)-H + biotin + 2 5'-deoxyadenosine + 2 L-methionine + 2 oxidized [2Fe-2S]-[ferredoxin] [RHEA:22060]

Not placed at a step:
Member: malonyl-[acyl-carrier protein] O-methyltransferase (EC 2.1.1.197). Genes: bioC (UU9_08877, I4VQN4)
  malonyl-[ACP] + S-adenosyl-L-methionine = malonyl-[ACP] methyl ester + S-adenosyl-L-homocysteine [RHEA:17105]
Member: 8-amino-7-oxononanoate synthase (EC 2.3.1.47). Genes: bioF (UU9_08862, I4VQV7)
  6-carboxyhexanoyl-[ACP] + L-alanine + H(+) = (8S)-8-amino-7-oxononanoate + holo-[ACP] + CO2 [RHEA:42288]
Member: pimeloyl-[acyl-carrier protein] methyl ester esterase (EC 3.1.1.85). Genes: bioH (UU9_08872, I4VQN3)
  6-carboxyhexanoyl-[ACP] methyl ester + H2O = 6-carboxyhexanoyl-[ACP] + methanol + H(+) [RHEA:42700]
